DTTP biosynthesis in Reinekea forsetii

Class: Pyrimidine metabolism. Proteins placed by automatic annotation (unreviewed entries).

Member: thymidylate synthase (EC 2.1.1.45). Genes: thyA (REIFOR_00191, A0A2K8KK29)
  dUMP + (6R)-5,10-methylene-5,6,7,8-tetrahydrofolate = 7,8-dihydrofolate + dTMP [RHEA:12104]
